Chorismate Biosynthesis (PW409823)

Organism: Afipia birgiae 34632
Category: Metabolic
Propagated by homology from PW000816

Description
Chorismate is an intermediate in tyrosine, phenylalanine and tryptophan synthesis and a precursor for folic acid, ubiquinone, enterochelin and menaquinone. Three enzymes catalyze the first step in chorismate biosynthesis. Synthesis may be reduced by feedback inhibition of tyrosine, phenylalanine and tryptophan to the enzymes. The biosynthesis of chorismate starts with D-Erythrose-4-phosphate getting transformed into 3-deoxy-D-arabino-heptulosonate-7-phosphate through a phospho-2-dehydro-3-deoxyheptonate aldolase. This is followed by a 3-dehydroquinate synthase converting the 3-deoxy-D-arabino-heptulosonate-7-phosphate into a 3-dehydroquinate which in turn is conveted to 3-dehydroshikimate through a 3-dehydroquinate dehydratase. At this point 3-dehydroshikimate can be turned into Shikimic acid through 2 different reactions involving Quinate/shikimate dehydrogenase and shikimate dehydrogenase 2. Shikimic acid is phosphorylated by Shikimate kinase 2 into shikimate 3-phosphate. Shikimate 3- phophate and a phosphoenolpyruvic acid are then joined through a 3-phosphoshikimate 1-carboxyvinyltransferase to produce a 5-enoylpyruvyl-shikimate 3-phosphate while releasing a phosphate. This in turn produces our final product Chorismate through a chorismate synthase.

Compounds and other labels in the diagram
3-Dehydroquinate; 3-dehydroshikimate; 3-deoxy-D-arabino-heptulosonate-7-phosphate; 5-enolpyruvyl-shikimate 3-phosphate; Adenosine diphosphate; Adenosine triphosphate; Chorismate; D-Erythrose 4-phosphate; Hydrogen Ion; NADP; NADPH; Phosphate; Phosphoenolpyruvic acid; Quinate; shikimate 3-phosphate; Shikimic acid; Water